Pathway: Glycerolipid metabolism - Helicobacter mustelae
KEGG pathway hms00561
Organism: Helicobacter mustelae (Prokaryotes > Bacteria > Campylobacterota > Helicobacter)
Genes are placed on KEGG's reference pathway by orthology. The organism may not use every step.
Class: Metabolism > Lipid metabolism

Reactions:
* 1-Acyl-sn-glycerol 3-phosphate => Phosphatidate. Phosphatidate + CoA <=> 1-Acyl-sn-glycerol 3-phosphate + Acyl-CoA (R02241, EC 2.3.1.51). Catalysed by 1-acyl-sn-glycerol-3-phosphate acyltransferase: plsC (HMU09420).
* Glycerol => sn-Glycerol 3-phosphate. ATP + Glycerol <=> ADP + sn-Glycerol 3-phosphate (R00847, EC 2.7.1.30). Catalysed by glycerol kinase: glpK (HMU04910).
* Acyl phosphate + sn-Glycerol 3-phosphate => 1-Acyl-sn-glycerol 3-phosphate. Acyl phosphate + sn-Glycerol 3-phosphate <=> 1-Acyl-sn-glycerol 3-phosphate + Orthophosphate (R12241, EC 2.3.1.275). Catalysed by acyl phosphate:glycerol-3-phosphate acyltransferase: HMU00700.
* 1,2-Diacyl-sn-glycerol => Phosphatidate. ATP + 1,2-Diacyl-sn-glycerol <=> ADP + Phosphatidate (R02240, EC 2.7.1.107). Catalysed by diacylglycerol kinase (ATP): HMU08820.
* 1,2-Diacyl-sn-glycerol => 1,2-Diacyl-3-alpha-D-glucosyl-sn-glycerol. UDP-glucose + 1,2-Diacyl-sn-glycerol <=> UDP + 1,2-Diacyl-3-alpha-D-glucosyl-sn-glycerol (R10850, EC 2.4.1.337). Catalysed by 1,2-diacylglycerol 3-alpha-glucosyltransferase: HMU07320.
* Glycerol <=> D-Glyceraldehyde. Glycerol + NADP+ <=> D-Glyceraldehyde + NADPH + H+ (R01041, EC 1.1.1.2). Catalysed by alcohol dehydrogenase (NADP+): HMU12600.
* Acyl-[acyl-carrier protein] => Acyl phosphate. Acyl-[acyl-carrier protein] + Orthophosphate <=> Acyl phosphate + Acyl-carrier protein (R12240, EC 2.3.1.274). Catalysed by phosphate acyltransferase: plsX (HMU07420).
